Protein modification > phosphorylation > protein serine/threonine phosphatase superfamily > PPP Fe-Zn-dependent phosphatase families > PP4-class phosphatase complex > catalytic component PP4c
Lolium perenne, MapMan bin assignment (PLAZA 5.0)

Identifier: 18.4.25.1.3.1
Parent bin: Protein modification > phosphorylation > protein serine/threonine phosphatase superfamily > PPP Fe-Zn-dependent phosphatase families > PP4-class phosphatase complex

Genes assigned to this bin (1):
- V3.Lp_chr5_0G10748
